Sporosarcina_sp__MAG_01__testmultiplegenomes_RAST_fbamodel_SEED_model (TheMEMOLab/SalmonMicrobialGenomeAtlas_SMGA): Riboflavin metabolism
Organism: Sporosarcina sp.
9 reactions and 5 genes.
The model file names no subsystems; reactions are grouped by the subsystem or pathway that their identifiers have in BiGG, VMH, KEGG or MetaCyc, so a group may be only a fragment of its pathway.

1. D ribulose 5 phosphate formate lyase L 3 4 dihydroxybutan 2 one 4 phosphate forming, EC 4.1.99.12
   D-Ribulose5-phosphate -> Formate + H+ + 3-4-dihydroxy-2-butanone4-phosphate  (cytosol_0)
   Genes: Sporosarcina_sp._MAG_01__testmultiplegenomes.RAST.CDS.1640

2. 5 amino 6 D ribitylaminouracil butanedionetransferase, EC 2.5.1.78
   4--1-D-Ribitylamino-5-aminouracil + 3-4-dihydroxy-2-butanone4-phosphate -> 2 H2O + Phosphate + H+ + 6-7-Dimethyl-8--1-D-ribityllumazine  (cytosol_0)
   Genes: Sporosarcina_sp._MAG_01__testmultiplegenomes.RAST.CDS.1639

3. 6 7 Dimethyl 8 1 D ribityllumazine 6 7 dimethyl 8 1 D ribityllumazine 2 3 butanediyltransferase, EC 2.5.1.9
   H+ + 2 6-7-Dimethyl-8--1-D-ribityllumazine -> Riboflavin + 4--1-D-Ribitylamino-5-aminouracil  (cytosol_0)
   Genes: Sporosarcina_sp._MAG_01__testmultiplegenomes.RAST.CDS.1641

4. ATP:riboflavin 5'-phosphotransferase, EC 2.7.1.26
   ATP + Riboflavin <-> ADP + FMN + H+  (cytosol_0)
   Genes: Sporosarcina_sp._MAG_01__testmultiplegenomes.RAST.CDS.1336

5. ATP:FMN adenylyltransferase, EC 2.7.7.2
   ATP + FMN -> PPi + FAD  (cytosol_0)
   Genes: Sporosarcina_sp._MAG_01__testmultiplegenomes.RAST.CDS.1336

6. GTP 7 8 8 9 dihydrolase diphosphate forming, EC 3.5.4.25
   3 H2O + GTP -> PPi + Formate + 3 H+ + 2,5-Diamino-6-(5'-phosphoribosylamino)-4-pyrimidineone  (cytosol_0)
   Genes: Sporosarcina_sp._MAG_01__testmultiplegenomes.RAST.CDS.1640

7. 2 5 Diamino 6 hydroxy 4 5 phosphoribosylamino pyrimidine 2 aminohydrolase, EC 3.5.4.26
   H2O + H+ + 2,5-Diamino-6-(5'-phosphoribosylamino)-4-pyrimidineone -> NH3 + 5-Amino-6--5-phosphoribosylaminouracil  (cytosol_0)
   Genes: Sporosarcina_sp._MAG_01__testmultiplegenomes.RAST.CDS.1642

8. 5-amino-6-(5-phosphoribitylamino)uracil:NADP+ 1'-oxidoreductase, EC 1.1.1.193
   NADP + 5-Amino-6--5-phosphoribitylaminouracil <-> NADPH + H+ + 5-Amino-6--5-phosphoribosylaminouracil  (cytosol_0)
   Genes: Sporosarcina_sp._MAG_01__testmultiplegenomes.RAST.CDS.1642

9. 2,5-diamino-6-ribitylamino-4(3H)-pyrimidinone 5'-phosphate deaminase, EC 3.5.4.-
   H2O + H+ + 2,5-diamino-6-ribitylamino-4(3H)-pyrimidinone 5'-phosphate -> NH3 + 5-Amino-6--5-phosphoribitylaminouracil  (cytosol_0)
   Genes: Sporosarcina_sp._MAG_01__testmultiplegenomes.RAST.CDS.1642